Organism: Malus domestica
Source: MapMan bin assignment (PLAZA 5.0)

Genes assigned to this bin (2):
- MD12G1037300
- MD14G1036400

MapMan bin: Redox homeostasis > thiol-based redox regulation > peroxiredoxin activities > typical 2-Cys peroxiredoxin (2-CysPrx)
Identifier: 10.4.2.1
Parent bin: Redox homeostasis > thiol-based redox regulation > peroxiredoxin activities
